Organism: Micromonas commoda
Source: MapMan bin assignment (PLAZA 5.0)

Genes assigned to this bin (1):
- MCO07G126

MapMan bin: External stimuli response > virus > tobamovirus multiplication > small GTPase (ARL8)
Identifier: 26.11.2.4
Parent bin: External stimuli response > virus > tobamovirus multiplication
